MapMan bin: RNA biosynthesis > RNA polymerase II-dependent transcription > transcription co-activation > TFIId complex > component TAF14
Species: Carpinus fangiana
Database: MapMan bin assignment (PLAZA 5.0)
Identifier: 15.3.4.2.9
Parent bin: RNA biosynthesis > RNA polymerase II-dependent transcription > transcription co-activation > TFIId complex

Genes assigned to this bin (1):
- Cfa006964
